Galactose metabolism in Pseudorhizobium flavum

Class: Carbohydrate metabolism. Proteins placed by automatic annotation (unreviewed entries).

Member: UDP-glucose 4-epimerase (EC 5.1.3.2). Genes: HNQ75_001771 (A0A7W9YWT9), HNQ75_003715 (A0A7X0DEA6)
  UDP-alpha-D-glucose = UDP-alpha-D-galactose [RHEA:22168]
